MapMan bin: RNA processing > organelle machinery > RNA modification > C-to-U RNA editing > PPR-type RNA editing factor activities > RNA editing factor (PDM2)
Species: Chenopodium quinoa
Database: MapMan bin assignment (PLAZA 5.0)
Identifier: 16.11.3.3.4.60
Parent bin: RNA processing > organelle machinery > RNA modification > C-to-U RNA editing > PPR-type RNA editing factor activities

Genes assigned to this bin (1):
- LOC110736438 (pentatricopeptide repeat-containing protein At1g09900-like)
